# Cysteine and methionine metabolism - Blautia pseudococcoides
KEGG pathway byl00270
Organism: Blautia pseudococcoides (Prokaryotes > Bacteria > Clostridia > Blautia)
Projected from a reference pathway through KEGG orthologs, so not all of it need apply to this organism.
Class: Metabolism > Amino acid metabolism

[Cysteine biosynthesis, serine => cysteine (module M00021, complete in this genome)]
1. L-Serine <=> O-Acetyl-L-serine. L-Serine + Acetyl-CoA <=> O-Acetyl-L-serine + CoA (R00586, EC 2.3.1.30). Catalysed by serine O-acetyltransferase: A4V09_12585.
2. O-Acetyl-L-serine + Hydrogen sulfide => L-Cysteine. O-Acetyl-L-serine + Hydrogen sulfide <=> L-Cysteine + Acetate (R00897, EC 2.5.1.47). Catalysed by cysteine synthase: A4V09_11440, A4V09_21485.

[Methionine biosynthesis, aspartate => homoserine => methionine (module M00017, partly present)]
1. L-Aspartate => 4-Phospho-L-aspartate. ATP + L-Aspartate <=> ADP + 4-Phospho-L-aspartate (R00480, EC 2.7.2.4). Catalysed by aspartate kinase: A4V09_04950, A4V09_12110.
2. 4-Phospho-L-aspartate => L-Aspartate 4-semialdehyde. L-Aspartate 4-semialdehyde + Orthophosphate + NADP+ <=> 4-Phospho-L-aspartate + NADPH + H+ (R02291, EC 1.2.1.11). Catalysed by aspartate-semialdehyde dehydrogenase: A4V09_04395.
3. L-Aspartate 4-semialdehyde <=> L-Homoserine. L-Homoserine + NAD+ <=> L-Aspartate 4-semialdehyde + NADH + H+ (R01773, EC 1.1.1.3). Catalysed by homoserine dehydrogenase: A4V09_10225, A4V09_22760. Alternatively: L-Homoserine + NADP+ <=> L-Aspartate 4-semialdehyde + NADPH + H+ (R01775, EC 1.1.1.3). Catalysed by homoserine dehydrogenase: A4V09_10225, A4V09_22760.
4. L-Homoserine <=> O-Succinyl-L-homoserine. Succinyl-CoA + L-Homoserine <=> CoA + O-Succinyl-L-homoserine (R01777, EC 2.3.1.46). Catalysed by homoserine O-succinyltransferase/O-acetyltransferase: A4V09_02960, A4V09_11165.
5. O-Succinyl-L-homoserine => L-Cystathionine. Reaction R03260. No gene is listed for this step.
6. From the product of step 3: L-Homoserine => O-Phospho-L-homoserine. Reaction R01771. No gene is listed for this step.
7. O-Phospho-L-homoserine => L-Cystathionine. Reaction R13363. No gene is listed for this step.
8. L-Cystathionine => L-Homocysteine. L-Cystathionine + H2O <=> L-Homocysteine + Ammonia + Pyruvate (R01286, EC 4.4.1.13). Catalysed by cysteine-S-conjugate beta-lyase: A4V09_19285.
9. L-Homocysteine => L-Methionine. 5-Methyltetrahydrofolate + L-Homocysteine <=> Tetrahydrofolate + L-Methionine (R00946, EC 2.1.1.13). Catalysed by 5-methyltetrahydrofolate--homocysteine methyltransferase: A4V09_16905.

[Cysteine biosynthesis, methionine => cysteine (module M00609, partly present)]
1. L-Methionine => S-Adenosyl-L-methionine. Orthophosphate + Diphosphate + S-Adenosyl-L-methionine <=> ATP + L-Methionine + H2O (R00177, EC 2.5.1.6). Catalysed by S-adenosylmethionine synthetase: A4V09_07350, A4V09_09530, A4V09_20425, A4V09_22260.
2. S-Adenosyl-L-methionine => S-Adenosyl-L-homocysteine. Reaction R10404. No gene is listed for this step.
3. S-Adenosyl-L-homocysteine => S-Ribosyl-L-homocysteine. S-Adenosyl-L-homocysteine + H2O <=> S-Ribosyl-L-homocysteine + Adenine (R00194, EC 3.2.2.9). Catalysed by adenosylhomocysteine nucleosidase: A4V09_21860.
4. S-Ribosyl-L-homocysteine => L-Homocysteine. S-Ribosyl-L-homocysteine <=> (S)-4,5-Dihydroxypentane-2,3-dione + L-Homocysteine (R01291, EC 4.4.1.21). Catalysed by S-ribosylhomocysteine lyase: A4V09_12405.
5. L-Homocysteine => L-Cystathionine. Reaction R10305. No gene is listed for this step.
6. L-Cystathionine <=> L-Cysteine. Reaction R01001. No gene is listed for this step.

[Further reactions]
* 5'-Methylthioadenosine => 5-Methylthio-D-ribose. 5'-Methylthioadenosine + H2O <=> Adenine + 5-Methylthio-D-ribose (R01401, EC 3.2.2.9). Catalysed by adenosylhomocysteine nucleosidase: A4V09_21860.
* 5'-Methylthioadenosine => S-Methyl-5-thio-D-ribose 1-phosphate. 5'-Methylthioadenosine + Orthophosphate <=> Adenine + S-Methyl-5-thio-D-ribose 1-phosphate (R01402, EC 2.4.2.28). Catalysed by purine-nucleoside/S-methyl-5'-thioadenosine phosphorylase / adenosine deaminase: A4V09_05365.
* S-Adenosyl-L-methionine => S-Adenosyl-L-homocysteine. S-Adenosyl-L-methionine + DNA cytosine <=> S-Adenosyl-L-homocysteine + 5-Methylcytosine in DNA (R04858, EC 2.1.1.37). Catalysed by DNA (cytosine-5)-methyltransferase 1: A4V09_07375, A4V09_08980, A4V09_08995, A4V09_14310.
* Methanethiol => L-Methionine. O-Acetyl-L-homoserine + Methanethiol <=> L-Methionine + Acetate (R00651, EC 2.5.1.49). Catalysed by O-acetylhomoserine (thiol)-lyase: A4V09_11435, A4V09_19755.
* L-Homoserine => O-Acetyl-L-homoserine. Acetyl-CoA + L-Homoserine <=> CoA + O-Acetyl-L-homoserine (R01776, EC 2.3.1.31). Catalysed by homoserine O-succinyltransferase/O-acetyltransferase: A4V09_02960, A4V09_11165.
* O-Acetyl-L-homoserine => L-Homocysteine. O-Acetyl-L-homoserine + Hydrogen sulfide <=> L-Homocysteine + Acetate (R01287, EC 2.5.1.49). Catalysed by O-acetylhomoserine (thiol)-lyase: A4V09_11435, A4V09_19755.
* O-Acetyl-L-homoserine => L-Homocysteine. O-Acetyl-L-homoserine + Thiosulfate + Thioredoxin + H+ <=> L-Homocysteine + Sulfite + Thioredoxin disulfide + Acetate (R02026). Catalysed by O-acetylhomoserine (thiol)-lyase: A4V09_11435, A4V09_19755.
* 2-Oxobutanoate <=> (S)-2-Aminobutanoate. (S)-2-Aminobutanoate + 2-Oxoglutarate <=> 2-Oxobutanoate + L-Glutamate (R10991, EC 2.6.1.42). Catalysed by branched-chain amino acid aminotransferase: A4V09_11200, A4V09_14785.
* L-Cysteine <=> Pyruvate. L-Cysteine + H2O <=> Hydrogen sulfide + Pyruvate + Ammonia (R00782, EC 4.4.1.13). Catalysed by cysteine-S-conjugate beta-lyase: A4V09_19285.
* 3-Sulfino-L-alanine => 3-Sulfinylpyruvate. 3-Sulfino-L-alanine + 2-Oxoglutarate <=> 3-Sulfinylpyruvate + L-Glutamate (R02619, EC 2.6.1.1). Catalysed by aspartate aminotransferase: A4V09_23090.
* Mercaptopyruvate => 3-Mercaptolactate. 3-Mercaptolactate + NAD+ <=> Mercaptopyruvate + NADH + H+ (R03104, EC 1.1.1.27). Catalysed by L-lactate dehydrogenase: A4V09_16730.
* L-Cysteine <=> Mercaptopyruvate. L-Cysteine + 2-Oxoglutarate <=> Mercaptopyruvate + Glutamate (R00896, EC 2.6.1.1). Catalysed by aspartate aminotransferase: A4V09_23090.
* L-Cysteate <=> 3-Sulfopyruvate. L-Cysteate + 2-Oxoglutarate <=> 3-Sulfopyruvate + L-Glutamate (R02433, EC 2.6.1.1). Catalysed by aspartate aminotransferase: A4V09_23090.
* D-Cysteine => Pyruvate. D-Cysteine + H2O <=> Hydrogen sulfide + Ammonia + Pyruvate (R01874, EC 4.4.1.15). Catalysed by D-cysteine desulfhydrase: A4V09_10630, A4V09_17300.
* L-Cystine => Thiocysteine. L-Cystine + H2O <=> Pyruvate + Ammonia + Thiocysteine (R02408, EC 4.4.1.13). Catalysed by cysteine-S-conjugate beta-lyase: A4V09_19285.
* L-Serine => Dehydroalanine. L-Serine <=> Dehydroalanine + H2O (R00590, EC 4.3.1.17). Catalysed by L-serine dehydratase: A4V09_04110, A4V09_04115.
* O-Phospho-L-serine <=> 3-Phosphonooxypyruvate. O-Phospho-L-serine + 2-Oxoglutarate <=> 3-Phosphonooxypyruvate + L-Glutamate (R04173, EC 2.6.1.52). Catalysed by phosphoserine aminotransferase: A4V09_04170.
* 3-Phosphonooxypyruvate <=> 3-Phospho-D-glycerate. 3-Phospho-D-glycerate + NAD+ <=> 3-Phosphonooxypyruvate + NADH + H+ (R01513, EC 1.1.1.95). Catalysed by D-3-phosphoglycerate dehydrogenase / 2-oxoglutarate reductase: A4V09_04175.
* O-Phospho-L-serine => L-Cysteine. O-Phospho-L-serine + Hydrogen sulfide <=> L-Cysteine + Orthophosphate (R07274, EC 2.5.1.47). Catalysed by cysteine synthase: A4V09_11440, A4V09_21485.

[Modules complete in this genome]
* Cysteine biosynthesis, serine => cysteine (M00021)
